Organism: Fragaria vesca
Source: MapMan bin assignment (PLAZA 5.0)

Genes assigned to this bin (18):
FvH4_1g01070, FvH4_1g03090, FvH4_1g17990, FvH4_2g41050, FvH4_3g05110, FvH4_3g07620, FvH4_3g07630, FvH4_3g27610, FvH4_3g40220, FvH4_3g40260, FvH4_4g02010, FvH4_4g08900, FvH4_4g21530, FvH4_5g33970, FvH4_6g10160, FvH4_6g10210, FvH4_7g17430, FvH4_7g25640

MapMan bin: Multi-process regulation > calcium-dependent signalling > CBL-CIPK calcium sensor and kinase complex > CBL-dependent protein kinase (CIPK)
Identifier: 27.7.6.2
Parent bin: Multi-process regulation > calcium-dependent signalling > CBL-CIPK calcium sensor and kinase complex
